Pathway: Aminoacyl-tRNA biosynthesis - Erysipelothrix inopinata
KEGG pathway eio00970
Organism: Erysipelothrix inopinata (Prokaryotes > Bacteria > other Bacillota > Erysipelothrix)
Projected from a reference pathway through KEGG orthologs, so not all of it need apply to this organism.
Class: Genetic Information Processing > Translation

Reactions:
* L-Tyrosine => L-Tyrosyl-tRNA(Tyr). ATP + L-Tyrosine + tRNA(Tyr) <=> AMP + Diphosphate + L-Tyrosyl-tRNA(Tyr) (R02918, EC 6.1.1.1). Catalysed by tyrosyl-tRNA synthetase: H9L01_09610.
* L-Alanine => L-Alanyl-tRNA. ATP + L-Alanine + tRNA(Ala) <=> AMP + Diphosphate + L-Alanyl-tRNA (R03038, EC 6.1.1.7). Catalysed by alanyl-tRNA synthetase: alaS (H9L01_09815).
* L-Arginine => L-Arginyl-tRNA(Arg). ATP + L-Arginine + tRNA(Arg) <=> AMP + Diphosphate + L-Arginyl-tRNA(Arg) (R03646, EC 6.1.1.19). Catalysed by arginyl-tRNA synthetase: argS (H9L01_07690).
* L-Asparagine => L-Asparaginyl-tRNA(Asn). ATP + L-Asparagine + tRNA(Asn) <=> AMP + Diphosphate + L-Asparaginyl-tRNA(Asn) (R03648, EC 6.1.1.22). Catalysed by asparaginyl-tRNA synthetase: asnS (H9L01_00240), H9L01_06575.
* L-Asparaginyl-tRNA(Asn) => L-Aspartyl-tRNA(Asn). L-Asparaginyl-tRNA(Asn) + L-Glutamate + Orthophosphate + ADP <=> L-Aspartyl-tRNA(Asn) + L-Glutamine + ATP + H2O (R04212, EC 6.3.5.6). Catalysed by aspartyl-tRNA(Asn)/glutamyl-tRNA(Gln) amidotransferase subunit A: gatA (H9L01_00835); aspartyl-tRNA(Asn)/glutamyl-tRNA(Gln) amidotransferase subunit B: gatB (H9L01_00830); aspartyl-tRNA(Asn)/glutamyl-tRNA(Gln) amidotransferase subunit C: H9L01_00840.
* L-Cysteine => L-Cysteinyl-tRNA(Cys). ATP + L-Cysteine + tRNA(Cys) <=> AMP + Diphosphate + L-Cysteinyl-tRNA(Cys) (R03650, EC 6.1.1.16). Catalysed by cysteinyl-tRNA synthetase: H9L01_01895.
* L-Glutamate => L-Glutamyl-tRNA(Gln). ATP + L-Glutamate + tRNA(Gln) <=> AMP + Diphosphate + L-Glutamyl-tRNA(Gln) (R03651, EC 6.1.1.24). Catalysed by nondiscriminating glutamyl-tRNA synthetase: H9L01_02530.
* Glutaminyl-tRNA => L-Glutamyl-tRNA(Gln). Glutaminyl-tRNA + L-Glutamate + Orthophosphate + ADP <=> L-Glutamyl-tRNA(Gln) + L-Glutamine + ATP + H2O (R03905, EC 6.3.5.7). Catalysed by aspartyl-tRNA(Asn)/glutamyl-tRNA(Gln) amidotransferase subunit A: gatA; aspartyl-tRNA(Asn)/glutamyl-tRNA(Gln) amidotransferase subunit B: gatB; aspartyl-tRNA(Asn)/glutamyl-tRNA(Gln) amidotransferase subunit C: H9L01_00840.
* Glycine => Glycyl-tRNA(Gly). ATP + Glycine + tRNA(Gly) <=> AMP + Diphosphate + Glycyl-tRNA(Gly) (R03654, EC 6.1.1.14). Catalysed by glycyl-tRNA synthetase: H9L01_08675.
* L-Histidine => L-Histidyl-tRNA(His). ATP + L-Histidine + tRNA(His) <=> AMP + Diphosphate + L-Histidyl-tRNA(His) (R03655, EC 6.1.1.21). Catalysed by histidyl-tRNA synthetase: H9L01_07410.
* L-Isoleucine => L-Isoleucyl-tRNA(Ile). ATP + L-Isoleucine + tRNA(Ile) <=> AMP + Diphosphate + L-Isoleucyl-tRNA(Ile) (R03656, EC 6.1.1.5). Catalysed by isoleucyl-tRNA synthetase: ileS (H9L01_06650).
* L-Leucine => L-Leucyl-tRNA. ATP + L-Leucine + tRNA(Leu) <=> AMP + Diphosphate + L-Leucyl-tRNA (R03657, EC 6.1.1.4). Catalysed by leucyl-tRNA synthetase: H9L01_01445.
* L-Lysine => L-Lysyl-tRNA. ATP + L-Lysine + tRNA(Lys) <=> AMP + Diphosphate + L-Lysyl-tRNA (R03658, EC 6.1.1.6). Catalysed by lysyl-tRNA synthetase, class II: lysS (H9L01_03395).
* L-Methionine => L-Methionyl-tRNA. ATP + L-Methionine + tRNA(Met) <=> AMP + Diphosphate + L-Methionyl-tRNA (R03659, EC 6.1.1.10). Catalysed by methionyl-tRNA synthetase: metG (H9L01_02815).
* L-Methionyl-tRNA + 10-Formyltetrahydrofolate <=> Tetrahydrofolate + N-Formylmethionyl-tRNA (R03940, EC 2.1.2.9). Catalysed by methionyl-tRNA formyltransferase: H9L01_09760.
* L-Phenylalanine => L-Phenylalanyl-tRNA(Phe). ATP + L-Phenylalanine + tRNA(Phe) <=> AMP + Diphosphate + L-Phenylalanyl-tRNA(Phe) (R03660, EC 6.1.1.20). Catalysed by phenylalanyl-tRNA synthetase alpha chain: pheS (H9L01_08530); phenylalanyl-tRNA synthetase beta chain: pheT (H9L01_08525).
* L-Proline => L-Prolyl-tRNA(Pro). ATP + L-Proline + tRNA(Pro) <=> AMP + Diphosphate + L-Prolyl-tRNA(Pro) (R03661, EC 6.1.1.15). Catalysed by prolyl-tRNA synthetase: H9L01_10080.
* L-Serine => L-Seryl-tRNA(Ser). ATP + L-Serine + tRNA(Ser) <=> AMP + Diphosphate + L-Seryl-tRNA(Ser) (R03662, EC 6.1.1.11). Catalysed by seryl-tRNA synthetase: serS (H9L01_02960).
* L-Threonine => L-Threonyl-tRNA(Thr). ATP + L-Threonine + tRNA(Thr) <=> AMP + Diphosphate + L-Threonyl-tRNA(Thr) (R03663, EC 6.1.1.3). Catalysed by threonyl-tRNA synthetase: thrS (H9L01_08855).
* L-Tryptophan => L-Tryptophanyl-tRNA(Trp). ATP + L-Tryptophan + tRNA(Trp) <=> AMP + Diphosphate + L-Tryptophanyl-tRNA(Trp) (R03664, EC 6.1.1.2). Catalysed by tryptophanyl-tRNA synthetase: trpS (H9L01_10060).
* L-Valine => L-Valyl-tRNA(Val). ATP + L-Valine + tRNA(Val) <=> AMP + Diphosphate + L-Valyl-tRNA(Val) (R03665, EC 6.1.1.9). Catalysed by valyl-tRNA synthetase: H9L01_06595.
* L-Aspartate => L-Aspartyl-tRNA(Asp). tRNA(Asp) + L-Aspartate + ATP <=> L-Aspartyl-tRNA(Asp) + Diphosphate + AMP (R05577, EC 6.1.1.12). Catalysed by aspartyl-tRNA synthetase: aspS (H9L01_07415).
* L-Glutamate => L-Glutamyl-tRNA(Glu). tRNA(Glu) + L-Glutamate + ATP <=> L-Glutamyl-tRNA(Glu) + Diphosphate + AMP (R05578, EC 6.1.1.24). Catalysed by nondiscriminating glutamyl-tRNA synthetase: H9L01_02530.
* L-Serine => L-Seryl-tRNA(Sec). ATP + L-Serine + tRNA(Sec) <=> AMP + Diphosphate + L-Seryl-tRNA(Sec) (R08218, EC 6.1.1.11). Catalysed by seryl-tRNA synthetase: serS.
* L-Seryl-tRNA(Sec) => L-Selenocysteinyl-tRNA(Sec). L-Seryl-tRNA(Sec) + Selenophosphoric acid <=> L-Selenocysteinyl-tRNA(Sec) + Orthophosphate (R08219, EC 2.9.1.1). Catalysed by L-seryl-tRNA(Ser) seleniumtransferase: H9L01_06490.

Other genes on the map:
* H9L01_06170: tRNA-Ala [K14218]
* H9L01_06320: tRNA-Ala [K14218]
* H9L01_03920: tRNA-Arg [K14219]
* H9L01_06475: tRNA-Arg [K14219]
* H9L01_04575: tRNA-Arg [K14219]
* H9L01_00790: tRNA-Asn [K14220]
* H9L01_00815: tRNA-Asn [K14220]
* H9L01_05870: tRNA-Asp [K14221]
* H9L01_05880: tRNA-Asp [K14221]
* H9L01_03910: tRNA-Cys [K14222]
* H9L01_01300: tRNA-Gln [K14223]
* H9L01_00785: tRNA-Glu [K14224]
* H9L01_00810: tRNA-Glu [K14224]
* H9L01_05865: tRNA-Gly [K14225]
* H9L01_05875: tRNA-Gly [K14225]
* H9L01_01270: tRNA-Gly [K14225]
* H9L01_01325: tRNA-Gly [K14225]
* H9L01_03835: tRNA-His [K14226]
* H9L01_06165: tRNA-Ile [K14227]
* H9L01_06325: tRNA-Ile [K14227]
* H9L01_03915: tRNA-Leu [K14228]
* H9L01_00610: tRNA-Leu [K14228]
* H9L01_09980: tRNA-Leu [K14228]
* H9L01_06420: tRNA-Leu [K14228]
* H9L01_04915: tRNA-Lys [K14229]
* H9L01_01275: tRNA-Lys [K14229]
* H9L01_03935: tRNA-Ile [K14230]
* H9L01_03945: tRNA-Met [K14230]
* H9L01_03930: tRNA-Met [K14230]
* H9L01_03950: tRNA-Phe [K14231]
* H9L01_04285: tRNA-Phe [K14231]
* H9L01_03925: tRNA-Pro [K14232]
* H9L01_03685: tRNA-Pro [K14232]
* H9L01_00415: tRNA-Ser [K14233]
* H9L01_03940: tRNA-Ser [K14233]
* H9L01_05885: tRNA-Ser [K14233]
* H9L01_00195: tRNA-Ser [K14233]
* H9L01_01285: tRNA-Thr [K14234]
* H9L01_06355: tRNA-Thr [K14234]
* H9L01_01620: tRNA-Thr [K14234]
* H9L01_10355: tRNA-Trp [K14235]
* H9L01_01280: tRNA-Tyr [K14236]
* H9L01_01290: tRNA-Val [K14237]
* H9L01_01335: tRNA-Val [K14237]
